Glutathione metabolism in Nocardioides mesophilus

Class: Sulfur metabolism. Proteins placed by automatic annotation (unreviewed entries).

Member: gamma-glutamyltransferase (EC 2.3.2.2); glutathione gamma-glutamate hydrolase (EC 3.4.19.13). Genes: ggt (H9L09_17550, A0A7G9R9J4)
  an N-terminal (5-L-glutamyl)-[peptide] + an alpha-amino acid = 5-L-glutamyl amino acid + an N-terminal L-alpha-aminoacyl-[peptide] [RHEA:23904]
  an S-substituted glutathione + H2O = an S-substituted L-cysteinylglycine + L-glutamate [RHEA:59468]
  glutathione + H2O = L-cysteinylglycine + L-glutamate [RHEA:28807]
